Organism: Daejeonella rubra. Proteins placed by automatic annotation (unreviewed entries).

Member: 6-carboxytetrahydropterin synthase (EC 4.1.2.50). Genes: SAMN05421813_10551 (A0A1G9PZB3), SAMN05421813_11325 (A0A1G9THK9)
  7,8-dihydroneopterin 3'-triphosphate + H2O = 6-carboxy-5,6,7,8-tetrahydropterin + triphosphate + acetaldehyde + 2 H(+) [RHEA:27966]
Member: 7-carboxy-7-deazaguanine synthase (EC 4.3.99.3). Genes: queE (SAMN05421813_109108, A0A1G9S7J2)
  6-carboxy-5,6,7,8-tetrahydropterin + H(+) = 7-carboxy-7-carbaguanine + NH4(+) [RHEA:27974]

Pathway: 7-cyano-7-deazaguanine biosynthesis (purine metabolism) in Daejeonella rubra.
